dhurrin degradation

Organism: Medicago truncatula
Source: MtruncatulaCyc table of 20230103 (computationally predicted pathway/genome database)

Identifier: PWY-5976
Pathway class: Cyanogenic Glucoside Degradation
Linked pathways: hydrogen cyanide -> cyanide detoxification I
Expected taxonomic range: Viridiplantae
Expected taxonomic range: Viridiplantae
References: PMID 15148317, 7948927, 18539303, 9536065

Summary (from the reference record of this pathway):
Cyanogenic glucosides are β-glucosides with α-hydroxynitriles, they are found in pteridophytes, gymnosperms and angiosperms. They play a role in plant defense. hydrogen cyanide is released from the hydroxylnitriles after hydrolysis of the cyanogenic glucosides. This is toxic to respiring organisms [PMID 18539303]. Sorghum bicolor has two cyanogenic β-glucosidases which hydrolyse the cyanogenic glucosides into the glucoside and aglycone [PMID 9536065].

Steps:
1. dhurrin + H2O => (S)-4-hydroxymandelonitrile + D-glucopyranose (EC 3.2.1.-; RXN-9588)
   no enzyme is linked to this step in the database
2. (S)-4-hydroxymandelonitrile => 4-hydroxybenzaldehyde + hydrogen cyanide (EC 4.1.2.11; HYDROXYMANDELONITRILE-LYASE-RXN)
   enzyme: hydroxynitrile lyase, encoded by MtrunA17_Chr4g0068851

Genes (1): MtrunA17_Chr4g0068851
